One subsystem of EMBL GEMs Marinobacter nitratireducens AK21, a genome-scale metabolic model of Marinobacter nitratireducens AK21: 5 reactions and 3 genes.
The model file names no subsystems; reactions are grouped by the subsystem or pathway that their identifiers have in BiGG, VMH, KEGG or MetaCyc, so a group may be only a fragment of its pathway.

- (R)-2,3-Dihydroxy-3-methylpentanoate → H2O + R 2 Oxo 3 methylpentanoate in the cytosol. Dihydroxy acid dehydratase  2 3 dihydroxy 3 methylpentanoate, no gene assigned.
- H2O + L-Isoleucine + NAD+ ⇌ H+ + NADH + Ammonium + R 2 Oxo 3 methylpentanoate in the cytosol. Isoleucine dehydrogenase (EC 1.4.1.20, 1.4.1.9), encoded by WP_036130337.1.
- L-Glutamate + 3-(Imidazol-4-yl)-2-oxopropyl phosphate → 2-Oxoglutarate + H+ + L-Histidinol phosphate in the cytosol. Histidinol phosphate transaminase (EC 2.6.1.9), encoded by WP_036129437.1.
- Reduced thioredoxin + L Methionine S oxide → H2O + L-Methionine + Oxidized thioredoxin in the cytosol. L methionine S oxide reductase  trdrd (EC 1.8.4.13, 1.8.4.14), encoded by WP_036133890.1.
- Hydrogen peroxide + L-Methionine → H2O + L Methionine S oxide in the cytosol. L methionine S oxide reductase  H2O2, encoded by WP_036133890.1.

Subsystem: Amino acids and related molecules